Organism: Solanum lycopersicum
Source: MapMan bin assignment (PLAZA 5.0)

Genes assigned to this bin (2):
- LOC543812 (phosphoenolpyruvate carboxykinase)
- Solyc12g088160.3

MapMan bin: Carbohydrate metabolism > gluconeogenesis > phosphoenolpyruvate carboxykinase
Identifier: 3.10.1
Parent bin: Carbohydrate metabolism > gluconeogenesis
